detoxification of reactive carbonyls in chloroplasts

Organism: Oryza punctata
Source: OpunctataCyc enzyme list, placed on PMN pathways by enzyme name (computationally predicted pathway/genome database)

Identifier: PWY-6786
Synonyms: detoxification of small reactive electrophile species in chloroplasts
Pathway class: Metabolic Clusters; Detoxification
Linked pathways: (Z)-3-hexanal -> lipid peroxidation; (E)-2-pentenal -> lipid peroxidation; pent-1-en-3-one -> lipid peroxidation; (E)-2-hexenal -> lipd peroxidation; trans-4-hexen-3-one -> lipid peroxidation; but-1-en-3-one -> lipid peroxidation; (Z)-but-2-enal -> lipid peroxidation; acrolein -> lipid peroxidation
Evidence in the reference record: author statement, experimental
References: PMID 21169366, 19616008

Summary (from the reference record of this pathway):
General Background Oxidative stress in plants often occurs in response to biotic and abiotic stresses. The reactive oxygen species that form under oxidative stress can damage numerous biomolecules, including proteins and lipids. The chloroplast, an organelle often subject to oxidative stress, contains a high proportion of linolenic and linoleic acids in its membrane. When these prevalent fatty acids undergo lipid peroxidation, a variety of short-chain carbonyls may be formed. A subset of these, α,β-unsaturated carbonyls, such as acrolein are known to cause damage to cells and tissues. In chloroplasts, this damage can threaten to disrupt to vital process of photosynthesis [PMID 18538576, 19578873, 12694595]. Therefore, several mechnisms for detoxifying these reactive carbonyl compounds are present in chloroplasts [PMID 21169366]. Glutathione-S-transferase (GST)-based modification of toxic compounds is one robust system that is supported by high levels of glutathione in the chloroplast. But, there is evidence that compounds such as acrolein reduce the rate of photosynthesis when glutathione needed for detoxification in not available to allow the function of several Calvin cycle enzymes [PMID 19578873]. The NADPH-dependent set of reactions depicted in this metabolic cluster provide another means for reducing the toxicity of reactive eletrophilic carbonyl compounds in the chloroplast [PMID 21169366, 19616008]. Similar pathways for detoxification are likely to exist in the mitochondria and cytosol, but, they will be carried out by a set of related enzymes present in those compartments [PMID 21169366]. About This Pathway Two different type of enzymatic activities that can be used to minimize the threat posed by reactive carbonyl compounds are shown in this metabolic cluster. AOR acts to reduce the the unsaturated bond on α,β-unsaturated carbonyls, leading to the production of saturated ketones and aldehydes. Although the action of this enzyme is important, it cannot detoxify the whole assortment of reactive carbonyl compounds on its own. First, it does not show strong activity against α,β-unsaturated carbonyls that have more than 5 carbons. Second, the saturated aldehydes produced by AOR can also be dangerous to the plant. Therefore, additional enzymes with over-lapping substrate specificities, namely, a chloroplastic aldo-keto reductase and chloroplastic aldehyde reductase contribute to the protection of this organelle by reducing the carbonyl groups on toxic compounds to yield the corresponding alcohols [PMID 21169366, 19616008].

Reaction steps:
1. acrolein + NADPH + H+ <=> allyl alcohol + NADP+ (EC 1.1.1.54; ALLYL-ALCOHOL-DEHYDROGENASE-RXN)
   no enzyme is linked to this step in the database
2. acrolein + NADPH + H+ => 1-propanal + NADP+ (EC 1.3.1; RXN-12281)
   no enzyme is linked to this step in the database
3. H+ + methylglyoxal + NADPH => hydroxyacetone + NADP+ (EC 1.1.1.21; RXN0-4281)
   enzyme: methylglyoxal reductase, encoded by OPUNC10G10400, OPUNC03G31220, OPUNC05G02580, OPUNC06G05320, OPUNC07G04280, OPUNC07G17570, OPUNC07G25160
4. (Z)-3-hexanal + NADPH + H+ => (Z)-hex-3-en-ol + NADP+ (EC 1.1.1; RXN-12300)
   enzyme: cis-3-hexenal reducatase, encoded by OPUNC10G10400, OPUNC03G31220, OPUNC05G02580, OPUNC06G05320, OPUNC07G04280, OPUNC07G17570
5. (E)-2-hexenal + NADPH + H+ => (E)-2-hexenol + NADP+ (EC 1.1.1.2; RXN-12299)
   enzyme: trans-2-hexenal reductase, encoded by OPUNC10G10400, OPUNC03G31220, OPUNC05G02580, OPUNC06G05320, OPUNC07G04280, OPUNC07G17570, OPUNC07G25160
6. (E)-2-pentenal + NADPH + H+ => (E)-2-pentenol + NADP+ (EC 1.1.1; RXN-12297)
   enzyme: trans-2-pentenal reductase, encoded by OPUNC10G10400, OPUNC03G31220, OPUNC05G02580, OPUNC06G05320, OPUNC07G04280, OPUNC07G17570, OPUNC07G25160
7. trans-4-hexen-3-one + NADPH + H+ => hexan-3-one + NADP+ (EC 1.3.1; RXN-12296)
   no enzyme is linked to this step in the database
8. pent-1-en-3-one + NADPH + H+ => 1-pentan-3-one + NADP+ (EC 1.3.1; RXN-12295)
   no enzyme is linked to this step in the database
9. but-1-en-3-one + NADPH + H+ => butan-2-one + NADP+ (EC 1.3.1; RXN-12293)
   no enzyme is linked to this step in the database
10. (Z)-but-2-enal + NADPH + H+ => 1-butanal + NADP+ (EC 1.3.1; RXN-12292)
   no enzyme is linked to this step in the database

Genes (7): OPUNC10G10400, OPUNC03G31220, OPUNC05G02580, OPUNC06G05320, OPUNC07G04280, OPUNC07G17570, OPUNC07G25160
